Organism: Actinidia chinensis
Source: MapMan bin assignment (PLAZA 5.0)

Component Mic60 (1):
Actinidia36610

Component Mic10 (2):
Actinidia03516, Actinidia29414

Component DGS1 (1):
Actinidia38495

MapMan bin: Lipid metabolism > glycerolipid biosynthesis > phosphatidylethanolamine > mitochondrial phosphatidylserine decarboxylation pathway > membrane juxtaposition-dependent route > MICOS complex
Identifier: 5.2.4.3.2.1
Parent bin: Lipid metabolism > glycerolipid biosynthesis > phosphatidylethanolamine > mitochondrial phosphatidylserine decarboxylation pathway > membrane juxtaposition-dependent route
Child terms with annotated genes: Lipid metabolism > glycerolipid biosynthesis > phosphatidylethanolamine > mitochondrial phosphatidylserine decarboxylation pathway > membrane juxtaposition-dependent route > MICOS complex > component Mic60 (1); Lipid metabolism > glycerolipid biosynthesis > phosphatidylethanolamine > mitochondrial phosphatidylserine decarboxylation pathway > membrane juxtaposition-dependent route > MICOS complex > component Mic10 (2); Lipid metabolism > glycerolipid biosynthesis > phosphatidylethanolamine > mitochondrial phosphatidylserine decarboxylation pathway > membrane juxtaposition-dependent route > MICOS complex > component DGS1 (1)
